Organism: Acer truncatum
Source: MapMan bin assignment (PLAZA 5.0)

Genes assigned to this bin (1):
- Atru.chr8.2543

MapMan bin: RNA biosynthesis > RNA polymerase II-dependent transcription > transcription co-activation > MEDIATOR complex > middle module > component MED4
Identifier: 15.3.4.4.2.1
Parent bin: RNA biosynthesis > RNA polymerase II-dependent transcription > transcription co-activation > MEDIATOR complex > middle module
